mannitol biosynthesis

Organism: Zea mays M37W
Source: MaizeGDB_E2P2_M37W E2P2 pathway table (computationally predicted pathway/genome database)

Steps:
1. β-D-fructofuranose 6-phosphate <=> D-mannopyranose 6-phosphate (EC 5.3.1.8; MANNPISOM-RXN)
   enzyme: mannose-6-phosphate isomerase, encoded by Zm00032ab128990, Zm00032ab172360, Zm00032ab350300
2. D-mannopyranose 6-phosphate + NADPH + H+ => NADP+ + D-mannitol 1-phosphate (EC 1.1.1.224; MANNOSE-6-PHOSPHATE-6-REDUCTASE-RXN)
   enzyme: mannose-6-phosphate 6-reductase, encoded by Zm00032ab215920, Zm00032ab312700
3. H2O + D-mannitol 1-phosphate => phosphate + D-mannitol (EC 3.1.3.22; MANNITOL-1-PHOSPHATASE-RXN)
   enzyme: mannitol-1-phosphatase, encoded by Zm00032ab116250

Genes (6): Zm00032ab128990, Zm00032ab172360, Zm00032ab350300, Zm00032ab215920, Zm00032ab312700, Zm00032ab116250

Identifier: PWY-3881
Pathway class: Alditol Biosynthesis
Evidence in the reference record: computational

Summary (from the reference record of this pathway):
Mannitol, a six carbon polyol, is the most widely distributed sugar alcohol in nature and has been reported in more than 100 species of vascular plants. Mannitol is known as a 'compatible solute' because its accumulation does not interfere with normal metabolism. High compatible solute concentrations prevent loss of water or balance salt accumulation; however protection may also occur at concentrations too low for significant osmotic effects. It has been suggested that sugar alcohols, because of their water-like hydroxyl groups, may mimic the structure of water and maintain an artificial sphere of hydration around macromolecules. They have also been postulated as scavengers of activated oxygen species preventing peroxidation of lipids and resulting cell damage. In plants, mannitol comprises a significant portion of the soluble carbohydrates in many species. Mannitol synthesis occurs simultaneously with either sucrose synthesis or with raffinose saccharide synthesis. To date no plants have been found that only produce mannitol. Mannitol is a major photosynthetic product and form of transportable carbohydrate comprising 10 to 60% of the soluble carbohydrates. Additionally, mannitol-producing plants exhibit a high degree of salt tolerance. In higher plants, mannitol biosynthesis occurs via the isomerization of fructose-6-phosphate to mannose-6-phosphate which is in turn converted to mannitol-1-phosphate by the NADPH-dependent mannose-6-phosphate reductase, M6PR. The final step of conversion of mannitol-1-phosphate to mannitol is irreversible. Interestingly, transgenic Arabidopsis plants overexpressing Apium graveolens M6PR were shown to produce mannitol but also a mannitol-derivative: 1-O-β-D-glucopyranosyl-D-mannitol (GPM), one of two constituents of the industrial sweetener isomalt. Incidentally, these transgenic plants were also shown to have increased salt-tolerance without any observed phenotypical defects.
